Organism: Glycine max
Source: MapMan bin assignment (PLAZA 5.0)

Genes assigned to this bin (3):
- LOC100811503 (DExH-box ATP-dependent RNA helicase DExH14)
- LOC100816176 (DExH-box ATP-dependent RNA helicase DExH12)
- LOC100780515 (DExH-box ATP-dependent RNA helicase DExH12)

MapMan bin: RNA processing > pre-mRNA splicing > spliceosome assembly and disassembly > RNA helicase activities > RNA helicase (Brr2)
Identifier: 16.2.7.1.4
Parent bin: RNA processing > pre-mRNA splicing > spliceosome assembly and disassembly > RNA helicase activities
